Lipoprotein biosynthesis (diacylglyceryl transfer) in Petrotoga halophila DSM 16923

Class: Protein modification. Proteins placed by automatic annotation (unreviewed entries).

Member: phosphatidylglycerol--prolipoprotein diacylglyceryl transferase (EC 2.5.1.145). Genes: lgt (AA81_01220, A0A2S5EKS0)
  L-cysteinyl-[prolipoprotein] + a 1,2-diacyl-sn-glycero-3-phospho-(1'-sn-glycerol) = an S-1,2-diacyl-sn-glyceryl-L-cysteinyl-[prolipoprotein] + sn-glycerol 1-phosphate + H(+) [RHEA:56712]
